A KEGG organism pathway
Organism: Lautropia mirabilis (Prokaryotes > Bacteria > Betaproteobacteria > Lautropia)
Genes are placed on KEGG's reference pathway by orthology. The organism may not use every step.
Only part of this genome's gene assignments is listed here.

Genes
  icd (NCTC12852_01403): Isocitrate dehydrogenase [NADP] [K00031; EC 1.1.1.42]
  fadD_1 (NCTC12852_01562): Long-chain-fatty-acid--CoA ligase [K01897; EC 6.2.1.3]
  fadD_2 (NCTC12852_02593): Long-chain-fatty-acid--CoA ligase [K01897; EC 6.2.1.3]
  nudC_2 (NCTC12852_01391): NADH pyrophosphatase [K03426; EC 3.6.1.22]
  katA (NCTC12852_02068): Catalase [K03781; EC 1.11.1.6]
  sodB (NCTC12852_01027): Superoxide dismutase [Mn/Fe] [K04564; EC 1.15.1.1]
  yojM (NCTC12852_01908): Superoxide dismutase-like protein yojM precursor [K04565; EC 1.15.1.1]

Name of this pathway: Peroxisome - Lautropia mirabilis
KEGG pathway lmir04146
Class: Cellular Processes > Transport and catabolism
